Glyoxylate and dicarboxylate metabolism - Qipengyuania xiapuensis
KEGG pathway qxi00630
Organism: Qipengyuania xiapuensis (Prokaryotes > Bacteria > Alphaproteobacteria > Qipengyuania)
The steps and any description are KEGG's general ones. This genome's genes are matched to them by orthology.
Only part of this genome's gene assignments is listed here.
Class: Metabolism > Carbohydrate metabolism

Glyoxylate cycle (module M00012, complete in this genome)
1) Acetyl-CoA + Oxaloacetate <=> Citrate. Reaction R00351.
2) Citrate <=> cis-Aconitate. Citrate <=> cis-Aconitate + H2O (R01325, EC 4.2.1.3). Catalysed by aconitate hydratase A / 2-methylisocitrate dehydratase: acnA (K3162_09925).
3) cis-Aconitate <=> Isocitrate. Isocitrate <=> cis-Aconitate + H2O (R01900, EC 4.2.1.3). Catalysed by aconitate hydratase A / 2-methylisocitrate dehydratase: acnA.
4) Isocitrate => Glyoxylate. Reaction R00479.
5) Acetyl-CoA + Glyoxylate <=> (S)-Malate. (S)-Malate + CoA <=> Acetyl-CoA + H2O + Glyoxylate (R00472, EC 2.3.3.9). Catalysed by malate synthase: K3162_12105.
6) (S)-Malate <=> Oxaloacetate. (S)-Malate + NAD+ <=> Oxaloacetate + NADH + H+ (R00342, EC 1.1.1.37). Catalysed by malate dehydrogenase: mdh (K3162_02535).

Propanoyl-CoA metabolism, propanoyl-CoA => succinyl-CoA (module M00741, partly present)
1) Propanoyl-CoA => (S)-Methylmalonyl-CoA. ATP + Propanoyl-CoA + HCO3- <=> ADP + Orthophosphate + (S)-Methylmalonyl-CoA (R01859, EC 6.4.1.3). Catalysed by propionyl-CoA carboxylase beta subunit: K3162_03065.
2) (S)-Methylmalonyl-CoA => (R)-Methylmalonyl-CoA. (R)-Methylmalonyl-CoA <=> (S)-Methylmalonyl-CoA (R02765, EC 5.1.99.1). Catalysed by methylmalonyl-CoA/ethylmalonyl-CoA epimerase: mce (K3162_03055).
3) (R)-Methylmalonyl-CoA <=> Succinyl-CoA (R00833, EC 5.4.99.2). Catalysed by methylmalonyl-CoA mutase: scpA (K3162_03045).

Further reactions
  Acetoacetyl-CoA => (R)-3-Hydroxybutanoyl-CoA. (R)-3-Hydroxybutanoyl-CoA + NADP+ <=> Acetoacetyl-CoA + NADPH + H+ (R01977, EC 1.1.1.36). Catalysed by acetoacetyl-CoA reductase: phbB (K3162_07675).
  (2S)-Ethylmalonyl-CoA <=> (2R)-Ethylmalonyl-CoA (R09979, EC 5.1.99.1). Catalysed by methylmalonyl-CoA/ethylmalonyl-CoA epimerase: mce.
  Glycine => Ammonia. Glycine + Tetrahydrofolate + NAD+ <=> 5,10-Methylenetetrahydrofolate + Ammonia + CO2 + NADH + H+ (R01221, EC 1.4.1.27). Catalysed by glycine cleavage system P protein (glycine dehydrogenase) subunit 1: gcvPA (K3162_10615); dihydrolipoyl dehydrogenase: lpdA (K3162_01515), lpdA (K3162_02555); glycine cleavage system T protein (aminomethyltransferase): gcvT (K3162_10600); glycine cleavage system H protein: gcvH (K3162_10605).
  L-Glutamate => L-Glutamine. ATP + L-Glutamate + Ammonia <=> ADP + Orthophosphate + L-Glutamine (R00253, EC 6.3.1.2). Catalysed by glutamine synthetase: glnA (K3162_11540).
  Acetate => Acetyl-CoA. ATP + Acetate + CoA <=> AMP + Diphosphate + Acetyl-CoA (R00235, EC 6.2.1.1). Catalysed by acetyl-CoA synthetase: acs (K3162_03390), acs (K3162_11115).
  4-Hydroxy-2-oxoglutarate <=> Pyruvate + Glyoxylate (R00470, EC 4.1.3.42). Catalysed by 2-dehydro-3-deoxyphosphogluconate aldolase / (4S)-4-hydroxy-2-oxoglutarate aldolase: eda (K3162_11045).
  N-Formylderivatives => Formate. 10-Formyltetrahydrofolate + H2O <=> Formate + Tetrahydrofolate (R00944, EC 3.5.1.10). Catalysed by formyltetrahydrofolate deformylase: purU (K3162_06755).
  N-Formylderivatives => Formate. L-Formylkynurenine + H2O <=> Formate + L-Kynurenine (R01959, EC 3.5.1.9). Catalysed by arylformamidase: kynB (K3162_09375).

Modules complete in this genome
  Glyoxylate cycle (M00012)
